A KEGG organism pathway
Organism: Roseivivax marinus (Prokaryotes > Bacteria > Alphaproteobacteria > Roseivivax)
Genes are placed on KEGG's reference pathway by orthology. The organism may not use every step.

[Reactions]
- Homogentisate => 4-Maleylacetoacetate. Homogentisate + Oxygen <=> 4-Maleylacetoacetate (R02519, EC 1.13.11.5). Catalysed by homogentisate 1,2-dioxygenase: hmgA (LVO79_11425).
- 4-Fumarylacetoacetate => Fumarate + Acetoacetate. Acetoacetate + Fumarate <=> 4-Fumarylacetoacetate + H2O (R01364, EC 3.7.1.2). Catalysed by fumarylacetoacetase: fahA (LVO79_11420).
- 3-Vinylcatechol => 2-Hydroxy-6-oxoocta-2,4,7-trienoate. 3-Vinylcatechol + Oxygen <=> 2-Hydroxy-6-oxoocta-2,4,7-trienoate (R05404, EC 1.13.11.2). Catalysed by catechol 2,3-dioxygenase: LVO79_12860.

The pathway described above: Styrene degradation - Roseivivax marinus
KEGG pathway rmh00643
Class: Metabolism > Xenobiotics biodegradation and metabolism
